Glycerolipid metabolism - Gordonibacter pamelaeae
KEGG pathway gpa00561
Organism: Gordonibacter pamelaeae (Prokaryotes > Bacteria > Actinomycetota > Gordonibacter)
The steps and any description are KEGG's general ones. This genome's genes are matched to them by orthology.
Class: Metabolism > Lipid metabolism

Reactions:
Acyl phosphate + sn-Glycerol 3-phosphate => 1-Acyl-sn-glycerol 3-phosphate. Acyl phosphate + sn-Glycerol 3-phosphate <=> 1-Acyl-sn-glycerol 3-phosphate + Orthophosphate (R12241, EC 2.3.1.275). Catalysed by acyl phosphate:glycerol-3-phosphate acyltransferase: GPA_06570.
Glycerone => Glycerone phosphate. Phosphoenolpyruvate + Glycerone <=> Pyruvate + Glycerone phosphate (R01012, EC 2.7.1.121). Catalysed by phosphoenolpyruvate---glycerone phosphotransferase subunit DhaK: GPA_30710; phosphoenolpyruvate---glycerone phosphotransferase subunit DhaL: GPA_30700.
D-Glyceraldehyde <=> D-Glycerate. D-Glyceraldehyde + NAD+ + H2O <=> D-Glycerate + NADH + H+ (R01752, EC 1.2.1.3). Catalysed by aldehyde dehydrogenase (NAD+): GPA_02080, GPA_08070.
